Coenzyme metabolism > iron-sulfur cluster assembly machinery > plastidial SUF system > transfer phase
Solanum lycopersicum, MapMan bin assignment (PLAZA 5.0)

Identifier: 7.11.1.2
Parent bin: Coenzyme metabolism > iron-sulfur cluster assembly machinery > plastidial SUF system
Child terms with annotated genes: Coenzyme metabolism > iron-sulfur cluster assembly machinery > plastidial SUF system > transfer phase > scaffold protein (SUF-A) (1); Coenzyme metabolism > iron-sulfur cluster assembly machinery > plastidial SUF system > transfer phase > scaffold protein (NFU1/2/3) (3); Coenzyme metabolism > iron-sulfur cluster assembly machinery > plastidial SUF system > transfer phase > scaffold protein (HCF101) (1); Coenzyme metabolism > iron-sulfur cluster assembly machinery > plastidial SUF system > transfer phase > assembly factor (IBA57) (1); Coenzyme metabolism > iron-sulfur cluster assembly machinery > plastidial SUF system > transfer phase > redox-dependent regulator (BolA4) (1); Coenzyme metabolism > iron-sulfur cluster assembly machinery > plastidial SUF system > transfer phase > redox-dependent regulator (BolA2) (1)

Coenzyme metabolism > iron-sulfur cluster assembly machinery > plastidial SUF system > transfer phase > scaffold protein (SUF-A) (1):
LOC101252988

Coenzyme metabolism > iron-sulfur cluster assembly machinery > plastidial SUF system > transfer phase > scaffold protein (NFU1/2/3) (3):
Solyc01g079220.4 LOC101245296 LOC101247026

Coenzyme metabolism > iron-sulfur cluster assembly machinery > plastidial SUF system > transfer phase > scaffold protein (HCF101) (1):
LOC101247293

Coenzyme metabolism > iron-sulfur cluster assembly machinery > plastidial SUF system > transfer phase > assembly factor (IBA57) (1):
LOC101252630

Coenzyme metabolism > iron-sulfur cluster assembly machinery > plastidial SUF system > transfer phase > redox-dependent regulator (BolA4) (1):
- LOC101268264 (protein BOLA4, chloroplastic/mitochondrial)

Coenzyme metabolism > iron-sulfur cluster assembly machinery > plastidial SUF system > transfer phase > redox-dependent regulator (BolA2) (1):
LOC101263959
